Path2Models BMID000000142229: Phosphonate and phosphinate metabolism
Organism: Marinobacter sp. BSs20148
7 reactions and 10 genes.
The model assigns no subsystems; reactions are grouped by the KEGG pathway of their KEGG reaction, so a group may be only a fragment of its pathway. Arrows are two-way because the pipeline did not curate directions.

1. Phosphonoacetate phosphonohydrolase, EC 3.11.1.2
   H2O + hydrogen phosphonatoacetate(2-) <-> H(+) + acetate + phosphate  (intracellular)
   Genes: MRBBS_2615
   KEGG R00318

2. (2-Aminoethyl)phosphonate:pyruvate aminotransferase, EC 2.6.1.37
   (2-aminoethyl)phosphonic acid zwitterion + pyruvate <-> L-alanine zwitterion + phosphonoacetaldehyde  (intracellular)
   Genes: MRBBS_3417
   KEGG R04152

3. 2-Phosphonoacetaldehyde phosphonohydrolase, EC 3.11.1.1
   H2O + phosphonoacetaldehyde <-> H(+) + acetaldehyde + phosphate  (intracellular)
   Genes: MRBBS_3416
   KEGG R00747

4. RXN0-6732.c, EC 2.7.8.37
   H(+) + methylphosphonate + ATP <-> alpha-D-ribose 1-methylphosphonate 5-triphosphate + adenine  (intracellular)
   Genes: MRBBS_1579 or MRBBS_1582 or MRBBS_1583 or MRBBS_1584
   KEGG R10185

5. RXN0-6733.c, EC 3.6.1.63
   2 H(+) + diphosphate(3-) + alpha-D-ribose 1-methylphosphonate 5-phosphate <-> alpha-D-ribose 1-methylphosphonate 5-triphosphate + H2O  (intracellular)
   Genes: MRBBS_1578
   KEGG R10186

6. alpha-D-Ribose 1-methylphosphonate 5-phosphate <=> alpha-D-Ribose-1,2-cyclic-phosphate-5-phosphate + Methane, EC 4.7.1.1
   alpha-D-ribose 1-methylphosphonate 5-phosphate <-> kegg_C20440 + methane  (intracellular)
   Genes: MRBBS_1581
   KEGG R10204

7. alpha-D-Ribose-1,2-cyclic-phosphate-5-phosphate + H2O <=> D-Ribose 1,5-bisphosphate, EC 3.1.4.55
   kegg_C20440 + H2O <-> alpha-D-ribose 1,5-bisphosphate  (intracellular)
   Genes: MRBBS_1588
   KEGG R10205